Cell cycle organisation > mitosis and meiosis > meiotic recombination > meiotic crossover
Brassica oleracea, MapMan bin assignment (PLAZA 5.0)

Identifier: 13.3.5.5
Parent bin: Cell cycle organisation > mitosis and meiosis > meiotic recombination
Child terms with annotated genes: Cell cycle organisation > mitosis and meiosis > meiotic recombination > meiotic crossover > class I interference-sensitive crossover pathway (15); Cell cycle organisation > mitosis and meiosis > meiotic recombination > meiotic crossover > class II interference-insensitive crossover pathway (10); Cell cycle organisation > mitosis and meiosis > meiotic recombination > meiotic crossover > RTR Holliday junction dissolution complex (6); Cell cycle organisation > mitosis and meiosis > meiotic recombination > meiotic crossover > FANCM-MHF DNA remodeling complex (3); Cell cycle organisation > mitosis and meiosis > meiotic recombination > meiotic crossover > FIGL1-FLIP meiotic crossover regulator complex (1)

Cell cycle organisation > mitosis and meiosis > meiotic recombination > meiotic crossover > class I interference-sensitive crossover pathway (15):
BolC2t11507H, BolC1t01930H, BolC6t36675H, BolC6t38227H, BolC7t46547H, BolC5t33100H, BolC6t40236H, BolC8t48465H, BolC5t29798H, BolC5t31211H, BolC6t36002H, BolC6t37194H, BolC3t21472H, BolC7t44434H, BolC3t14238H

Cell cycle organisation > mitosis and meiosis > meiotic recombination > meiotic crossover > class II interference-insensitive crossover pathway (10):
BolC1t03073H BolC1t05400H BolC4t26687H BolC7t42688H BolC8t47324H BolC8t48255H BolC8t51659H BolC8t52903H BolC9t56223H BolC9t59631H

Cell cycle organisation > mitosis and meiosis > meiotic recombination > meiotic crossover > RTR Holliday junction dissolution complex (6):
BolC2t12375H, BolC5t29413H, BolC8t49040H, BolC8t52382H, BolC9t53852H, BolC9t55007H

Cell cycle organisation > mitosis and meiosis > meiotic recombination > meiotic crossover > FANCM-MHF DNA remodeling complex (3):
- BolC3t14320H
- BolC5t32466H
- BolC6t40286H

Cell cycle organisation > mitosis and meiosis > meiotic recombination > meiotic crossover > FIGL1-FLIP meiotic crossover regulator complex (1):
BolC8t46943H
